L-lysine degradation via saccharopine pathway in Litoreibacter meonggei

Class: Amino-acid degradation. Proteins placed by automatic annotation (unreviewed entries).

Sub-pathway: glutaryl-CoA from L-lysine
Step 6 of 6: dihydrolipoyllysine-residue succinyltransferase (EC 2.3.1.61). Genes: BCF46_1646 (A0A497WUJ4)
  N(6)-[(R)-dihydrolipoyl]-L-lysyl-[protein] + succinyl-CoA = N(6)-[(R)-S(8)-succinyldihydrolipoyl]-L-lysyl-[protein] + CoA [RHEA:15213]
